EMBL GEMs Halothiobacillus neapolitanus c2: Oxidative Phosphorylation
Organism: Halothiobacillus neapolitanus c2
9 reactions and 14 genes.
The model file names no subsystems; reactions are grouped by the subsystem or pathway that their identifiers have in BiGG, VMH, KEGG or MetaCyc, so a group may be only a fragment of its pathway.

- 2 H+ [cytosol] + 0.5 O2 [cytosol] + Ubiquinol-8 [cytosol] -> H2O [cytosol] + Ubiquinone-8 [cytosol] + 2 H+ [periplasm]. Cytochrome oxidase bd (ubiquinol-8: 2 protons) (periplasm), encoded by WP_012824163.1 and WP_012824164.1.
- 0.5 O2 + Plastoquinol -> H2O + Plastoquinone in the periplasm. Cytochrome oxidase bd (plastocianine-8  2 protons) (periplasm), encoded by WP_012824163.1 and WP_012824164.1.
- H+ + Menaquinone 8 + NADH -> Menaquinol 8 + NAD+ in the cytosol. NADH dehydrogenase (menaquinone-8 & 0 protons), encoded by WP_012823622.1.
- H+ + NADH + Ubiquinone-8 -> NAD+ + Ubiquinol-8 in the cytosol. NADH dehydrogenase (ubiquinone-8 ), encoded by WP_012824805.1.
- H+ + Menaquinone 8 + NADPH -> Menaquinol 8 + NADP+ in the cytosol. NADPH Quinone Reductase (Menaquinone-8), encoded by WP_012823622.1.
- 5 H+ + 3 NADH + Nitrite -> 2 H2O + 3 NAD+ + Ammonium in the cytosol. Nitrite Reductase (NADH) (EC 1.7.1.4), encoded by WP_012823985.1 and WP_012823986.1.
- Ubiquinone-8 + Succinate -> Fumarate + Ubiquinol-8 in the cytosol. Succinate dehydrogenase (irreversible), encoded by WP_012825201.1 and WP_012825202.1 and WP_012825203.1 and WP_012825204.1.
- 2-Demethylmenaquinol 8 [cytosol] + Tetrathionate [periplasm] -> 2-Demethylmenaquinone 8 [cytosol] + 2 H+ [periplasm] + 2 Thiosulfate [periplasm]. Tetrathionate Dehydrogenase Demethylmenaquinol 8 periplasm, no gene assigned.
- H+ + NADPH + Oxidized thioredoxin -> NADP+ + Reduced thioredoxin in the cytosol. Thioredoxin reductase (NADPH) (EC 1.8.1.9), encoded by WP_012822949.1 or WP_012823202.1 or WP_012825188.1 or (WP_012822949.1 and WP_012825181.1) or (WP_012822949.1 and WP_012825188.1).

Genes: WP_012824163.1, WP_012824164.1, WP_012823622.1, WP_012824805.1, WP_012823985.1, WP_012823986.1, WP_012825201.1, WP_012825202.1, WP_012825203.1, WP_012825204.1, WP_012822949.1, WP_012823202.1, WP_012825188.1, WP_012825181.1